Organism: Marinobacter lutaoensis. Proteins placed by automatic annotation (unreviewed entries).

Sub-pathway: (S)-dihydroorotate from bicarbonate
Step 1 of 3: carbamoyl-phosphate synthase (glutamine-hydrolyzing) (EC 6.3.5.5); glutaminase (EC 3.5.1.2). Genes: carA (BTO32_11185, A0A1V2DRM4)
  hydrogencarbonate + L-glutamine + 2 ATP + H2O = carbamoyl phosphate + L-glutamate + 2 ADP + phosphate + 2 H(+) [RHEA:18633]
  L-glutamine + H2O = L-glutamate + NH4(+) [RHEA:15889]
Step 1 of 3: carbamoyl-phosphate synthase (glutamine-hydrolyzing) (EC 6.3.5.5); carbamoyl-phosphate synthase (ammonia) (EC 6.3.4.16). Genes: carB (BTO32_11180, A0A1V2DRH8)
  hydrogencarbonate + L-glutamine + 2 ATP + H2O = carbamoyl phosphate + L-glutamate + 2 ADP + phosphate + 2 H(+) [RHEA:18633]
  hydrogencarbonate + NH4(+) + 2 ATP = carbamoyl phosphate + 2 ADP + phosphate + 2 H(+) [RHEA:18029]
Step 2 of 3: aspartate carbamoyltransferase (EC 2.1.3.2). Genes: pyrB (BTO32_16915, A0A1V2DNN2)
  carbamoyl phosphate + L-aspartate = N-carbamoyl-L-aspartate + phosphate + H(+) [RHEA:20013]
Step 3 of 3: dihydroorotase (EC 3.5.2.3). Genes: pyrC (BTO32_17295, A0A1V2DNC9)
  (S)-dihydroorotate + H2O = N-carbamoyl-L-aspartate + H(+) [RHEA:24296]

Sub-pathway: orotate from (S)-dihydroorotate (quinone route)
Step 1 of 1: dihydroorotate dehydrogenase (quinone) (EC 1.3.5.2). Genes: pyrD (BTO32_06430, A0A1V2DUC9)
  (S)-dihydroorotate + a quinone = orotate + a quinol [RHEA:30187]

Sub-pathway: UMP from orotate
Step 1 of 2: orotate phosphoribosyltransferase (EC 2.4.2.10). Genes: pyrE (BTO32_16140, A0A1V2DP71)
  orotidine 5'-phosphate + diphosphate = orotate + 5-phospho-alpha-D-ribose 1-diphosphate [RHEA:10380]
Step 2 of 2: orotidine-5'-phosphate decarboxylase (EC 4.1.1.23). Genes: pyrF (BTO32_06395, A0A1V2DTL1)
  orotidine 5'-phosphate + H(+) = UMP + CO2 [RHEA:11596]

Pathway: UMP biosynthesis via de novo pathway (pyrimidine metabolism) in Marinobacter lutaoensis.
